Organism: Acer truncatum
Source: MapMan bin assignment (PLAZA 5.0)

Genes assigned to this bin (1):
- Atru.chr11.1951

MapMan bin: External stimuli response > gravity > sensing and signalling > signalling protein factor (ARG1)
Identifier: 26.3.1.7
Parent bin: External stimuli response > gravity > sensing and signalling
